Organism: Carpinus fangiana
Source: MapMan bin assignment (PLAZA 5.0)

Genes assigned to this bin (1):
- Cfa016168

MapMan bin: Protein biosynthesis > organelle machinery > mitochondrial ribosome > small ribosomal subunit proteome > component mtRPS11
Identifier: 17.7.1.2.9
Parent bin: Protein biosynthesis > organelle machinery > mitochondrial ribosome > small ribosomal subunit proteome
